Organism: Dialister histaminiformans. Proteins placed by automatic annotation (unreviewed entries).

Sub-pathway: FMN from riboflavin (ATP route)
Step 1 of 1: riboflavin kinase (EC 2.7.1.26); FAD synthase (EC 2.7.7.2). Genes: SAMN02910343_00022 (A0A1G5UTY6)
  riboflavin + ATP = FMN + ADP + H(+) [RHEA:14357]
  FMN + ATP + H(+) = FAD + diphosphate [RHEA:17237]

Pathway: FMN biosynthesis (cofactor biosynthesis) in Dialister histaminiformans.
